Pathway: Carbapenem biosynthesis - Acinetobacter wuhouensis
KEGG pathway awu00332
Organism: Acinetobacter wuhouensis (Prokaryotes > Bacteria > other Gammaproteobacteria > Acinetobacter)
Derived from the reference map by orthology, which does not show that the pathway is active here.
Class: Metabolism > Biosynthesis of other secondary metabolites

Carbapenems are broad-spectrum beta-lactam antibiotics, which are often considered as the antibiotics of last resort. A naturally occurring carbapenem, thienamycin, was first discovered in Streptomyces cattleya. This diagram shows how a simple carbapenem, carbapenem-3-carboxylate, is synthesized from malonyl-CoA and pyrroline-5-carboxylate. For structurally complex carbapenems, such as thienamycin, olivanic acid, epi-thienamycin and carbapenems of the OA-6129 group, uncertainty remains about the mechanism and timing for the inversion of the C-5 carbapenam bridgehead, the desaturation of the C-2/C-3 bond and the attachment of the C-2 and C-6 side chains.

Reactions:
* L-Glutamate => L-Glutamyl 5-phosphate. ATP + L-Glutamate <=> ADP + L-Glutamyl 5-phosphate (R00239, EC 2.7.2.11). Catalysed by glutamate 5-kinase: BEN71_06650.
* L-Glutamyl 5-phosphate => L-Glutamate 5-semialdehyde. L-Glutamate 5-semialdehyde + Orthophosphate + NADP+ <=> L-Glutamyl 5-phosphate + NADPH + H+ (R03313, EC 1.2.1.41). Catalysed by glutamate-5-semialdehyde dehydrogenase: BEN71_03525.
